Organism: Liquorilactobacillus ghanensis DSM 18630. Proteins placed by automatic annotation (unreviewed entries).

Member: tRNA-guanosine(34) preQ1 transglycosylase (EC 2.4.2.29). Genes: tgt (FC89_GL000633, A0A0R1VLI0)
  7-aminomethyl-7-carbaguanine + guanosine(34) in tRNA = 7-aminomethyl-7-carbaguanosine(34) in tRNA + guanine [RHEA:24104]
Member: S-adenosylmethionine:tRNA ribosyltransferase-isomerase (EC 2.4.99.17). Genes: queA (FC89_GL000634, A0A0R1VKZ6)
  7-aminomethyl-7-carbaguanosine(34) in tRNA + S-adenosyl-L-methionine = epoxyqueuosine(34) in tRNA + adenine + L-methionine + 2 H(+) [RHEA:32155]
Member: epoxyqueuosine reductase (EC 1.17.99.6). Genes: queH (FC89_GL001371, A0A0R1VS40)
  epoxyqueuosine(34) in tRNA + AH2 = queuosine(34) in tRNA + A + H2O [RHEA:32159]

Pathway: tRNA-queuosine biosynthesis (trna modification) in Liquorilactobacillus ghanensis DSM 18630.
